Purine nucleoside salvage in Amycolatopsis balhimycina DSM 5908

Class: Purine metabolism. Proteins placed by automatic annotation (unreviewed entries).

Member: purine-nucleoside phosphorylase (EC 2.4.2.1). Genes: DMA12_28790 (A0A428W9T0)
  a purine 2'-deoxy-D-ribonucleoside + phosphate = a purine nucleobase + 2-deoxy-alpha-D-ribose 1-phosphate [RHEA:36431]
